Pathway: O-Antigen nucleotide sugar biosynthesis - Actinoallomurus sp. NBC_01490
KEGG pathway actq00541
Organism: Actinoallomurus sp. NBC_01490 (Prokaryotes > Bacteria > Actinomycetota > Actinoallomurus)
Projected from a reference pathway through KEGG orthologs, so not all of it need apply to this organism.
Class: Metabolism > Glycan biosynthesis and metabolism

## ADP-LDmanHep biosynthesis, sedoheptulose-7P => ADP-LDmanHep (module M00064, partly present)
1) Sedoheptulose 7-phosphate <=> D-glycero-beta-D-manno-Heptose 7-phosphate (R05645, EC 5.3.1.28). Catalysed by D-sedoheptulose 7-phosphate isomerase: OG417_12030, OG417_31320, OG417_31330, OG417_32325, OG417_35485, OG417_42680.
2) D-glycero-beta-D-manno-Heptose 7-phosphate => D-glycero-beta-D-manno-Heptose 1,7-bisphosphate. ATP + D-glycero-beta-D-manno-Heptose 7-phosphate <=> ADP + D-glycero-beta-D-manno-Heptose 1,7-bisphosphate (R05646, EC 2.7.1.167). Catalysed by D-beta-D-heptose 7-phosphate kinase / D-beta-D-heptose 1-phosphate adenosyltransferase: rfaE2 (OG417_11975), rfaE2 (OG417_12035).
3) D-glycero-beta-D-manno-Heptose 1,7-bisphosphate => D-glycero-beta-D-manno-Heptose 1-phosphate. Reaction R05647. No gene is listed for this step.
4) D-glycero-beta-D-manno-Heptose 1-phosphate => ADP-D-glycero-beta-D-manno-heptose. ATP + D-glycero-beta-D-manno-Heptose 1-phosphate <=> Diphosphate + ADP-D-glycero-beta-D-manno-heptose (R05644, EC 2.7.7.70). Catalysed by D-beta-D-heptose 7-phosphate kinase / D-beta-D-heptose 1-phosphate adenosyltransferase: rfaE2.
5) ADP-D-glycero-beta-D-manno-heptose => ADP-L-glycero-beta-D-manno-heptose. Reaction R05176. No gene is listed for this step.

## dTDP-L-Rha biosynthesis, Glc-1P => dTDP-L-Rha (module M00793, partly present)
1) D-Glucose 1-phosphate => dTDP-glucose. dTTP + D-Glucose 1-phosphate <=> Diphosphate + dTDP-glucose (R02328, EC 2.7.7.24). Catalysed by glucose-1-phosphate thymidylyltransferase: rfbA (OG417_42880).
2) dTDP-glucose => dTDP-4-oxo-6-deoxy-D-glucose. dTDP-glucose <=> dTDP-4-oxo-6-deoxy-D-glucose + H2O (R06513, EC 4.2.1.46). Catalysed by dTDP-glucose 4,6-dehydratase: OG417_11965, OG417_12040, rfbB (OG417_42900).
3) dTDP-4-oxo-6-deoxy-D-glucose => dTDP-4-dehydro-beta-L-rhamnose. Reaction R06514. No gene is listed for this step.
4) dTDP-4-dehydro-beta-L-rhamnose => dTDP-L-rhamnose. Reaction R02777. No gene is listed for this step.

## Further reactions
- UDP-glucose => UDP-glucuronate. UDP-glucose + H2O + 2 NAD+ <=> UDP-glucuronate + 2 NADH + 2 H+ (R00286, EC 1.1.1.22). Catalysed by UDPglucose 6-dehydrogenase: OG417_06780.
- UDP-N-acetyl-alpha-D-glucosamine => UDP-N-acetyl-2-amino-2-deoxy-D-glucuronate. UDP-N-acetyl-alpha-D-glucosamine + 2 NAD+ + H2O <=> UDP-N-acetyl-2-amino-2-deoxy-D-glucuronate + 2 NADH + 2 H+ (R00421, EC 1.1.1.136). Catalysed by UDP-N-acetyl-D-glucosamine dehydrogenase: OG417_06940, OG417_12075, OG417_46665.
- Sedoheptulose 7-phosphate <=> D-glycero-alpha-D-manno-Heptose 7-phosphate (R09769, EC 5.3.1.28). Catalysed by D-sedoheptulose 7-phosphate isomerase: OG417_12030, OG417_31320, OG417_31330, OG417_32325, OG417_35485, OG417_42680.
- GDP-mannose => GDP-4-dehydro-6-deoxy-D-mannose. GDP-mannose <=> GDP-4-dehydro-6-deoxy-D-mannose + H2O (R00888, EC 4.2.1.47). Catalysed by GDPmannose 4,6-dehydratase: OG417_23310.
- UDP-N-acetyl-alpha-D-glucosamine <=> UDP-N-acetyl-D-mannosamine (R00420, EC 5.1.3.14). Catalysed by UDP-N-acetylglucosamine 2-epimerase (non-hydrolysing): wecB (OG417_06950).
- D-Mannose 1-phosphate <=> GDP-mannose. GTP + D-Mannose 1-phosphate <=> Diphosphate + GDP-mannose (R00885, EC 2.7.7.13). Catalysed by mannose-1-phosphate guanylyltransferase: OG417_07080; mannose-1-phosphate guanylyltransferase / phosphomannomutase: OG417_30300.
- D-Glucose 1-phosphate <=> UDP-glucose. UTP + D-Glucose 1-phosphate <=> Diphosphate + UDP-glucose (R00289, EC 2.7.7.9). Catalysed by UTP--glucose-1-phosphate uridylyltransferase: galU (OG417_44410).
- N-Acetyl-alpha-D-glucosamine 1-phosphate => UDP-N-acetyl-alpha-D-glucosamine. UTP + N-Acetyl-alpha-D-glucosamine 1-phosphate <=> Diphosphate + UDP-N-acetyl-alpha-D-glucosamine (R00416, EC 2.7.7.23). Catalysed by bifunctional UDP-N-acetylglucosamine pyrophosphorylase / glucosamine-1-phosphate N-acetyltransferase: glmU (OG417_44020).
